EMBL GEMs Lysinimicrobium pelophilum NBRC 109393: Sulfur metabolism
Organism: Lysinimicrobium pelophilum NBRC 109393
4 reactions.
The model file names no subsystems; reactions are grouped by the subsystem or pathway that their identifiers have in BiGG, VMH, KEGG or MetaCyc, so a group may be only a fragment of its pathway.

1. FMNH2 dependent monooxygenase
   Reduced FMN + O2 + Taurine => Aminoacetaldehyde + FMN + H+ + H2O + Sulfite  (cytosol)

2. Aminoacetaldehyde oxidation
   Aminoacetaldehyde + H2O + NAD+ => Glycine + 2 H+ + NADH  (cytosol)

3. Thiosulfate Reductase, EC 2.8.1.3
   2 Reduced glutathione + Thiosulfate <=> Oxidized glutathione + Hydrogen sulfide + Sulfite  (cytosol)

4. PAPSSH, EC 3.6.2.2
   H2O + 3'-Phosphoadenylyl sulfate => 2 H+ + Adenosine 3',5'-bisphosphate + Sulfate  (cytosol)